Urea degradation in Thalassovita gelatinovora

Class: Nitrogen metabolism. Proteins placed by automatic annotation (unreviewed entries).

Sub-pathway: CO(2) and NH(3) from urea (urease route)
Step 1 of 1: urease (EC 3.5.1.5). Genes: ureB1 (TG4357_01740, A0A0N7LV39), ureC1 (TG4357_01742, A0A0P1FAK8), ureA (TG4357_01739, A0A0P1FY04)
  urea + 2 H2O + H(+) = hydrogencarbonate + 2 NH4(+) [RHEA:20557]
